Protein translocation > chloroplast > inner envelope TIC translocation system > regulatory factor (Tic22)
Daucus carota, MapMan bin assignment (PLAZA 5.0)

Identifier: 23.1.3.6
Parent bin: Protein translocation > chloroplast > inner envelope TIC translocation system

Genes assigned to this bin (2):
- DCAR_021439
- DCAR_012771
